A KEGG organism pathway
Organism: Halosimplex litoreum (Prokaryotes > Archaea > Methanobacteriota > Halosimplex)
Genes are placed on KEGG's reference pathway by orthology. The organism may not use every step.

[Reaction sequence 1]
(1) D-Glucose 1-phosphate => dTDP-glucose. dTTP + D-Glucose 1-phosphate <=> Diphosphate + dTDP-glucose (R02328, EC 2.7.7.24). Catalysed by glucose-1-phosphate thymidylyltransferase: I7X12_00825, I7X12_00845, I7X12_07635, I7X12_13000, I7X12_19305; UDP-N-acetylglucosamine diphosphorylase / glucose-1-phosphate thymidylyltransferase / UDP-N-acetylgalactosamine diphosphorylase / glucosamine-1-phosphate N-acetyltransferase / galactosamine-1-phosphate N-acetyltransferase: I7X12_19550.
(2) dTDP-glucose => dTDP-4-oxo-6-deoxy-D-glucose. dTDP-glucose <=> dTDP-4-oxo-6-deoxy-D-glucose + H2O (R06513, EC 4.2.1.46). Catalysed by dTDP-glucose 4,6-dehydratase: rfbB (I7X12_00815).
(3) dTDP-4-oxo-6-deoxy-D-glucose <=> dTDP-4-dehydro-beta-L-rhamnose (R06514, EC 5.1.3.13). Catalysed by dTDP-4-dehydrorhamnose 3,5-epimerase: I7X12_00830.
(4) dTDP-4-dehydro-beta-L-rhamnose => dTDP-L-rhamnose. dTDP-L-rhamnose + NADP+ <=> dTDP-4-dehydro-beta-L-rhamnose + NADPH + H+ (R02777, EC 1.1.1.133). Catalysed by dTDP-4-dehydrorhamnose reductase: I7X12_00820, I7X12_01490.

[Compounds on the reference map, across all species]
D-Glucose 1-phosphate; dTDP-4-dehydro-beta-L-rhamnose; dTDP-glucose; dTDP-6-deoxy-beta-L-talose; dTDP-L-rhamnose; dTDP-4-amino-4,6-dideoxy-D-glucose; dTDP-D-glucuronate; dTDP-3,4-dioxo-2,6-dideoxy-D-glucose; dTDP-D-fucose; dTDP-4-dimethylamino-4,6-dideoxy-5-C-methyl-D-allose; dTDP-4-oxo-5-C-methyl-L-rhamnose; dTDP-4-amino-4,6-dideoxy-5-C-methyl-D-allose; dTDP-4-oxo-6-deoxy-D-glucose; dTDP-3-oxo-6-deoxy-D-glucose; dTDP-3-oxo-4,6-dideoxy-D-glucose; dTDP-3-amino-3,4,6-trideoxy-D-glucose; dTDP-D-desosamine; dTDP-6-deoxy-D-allose; dTDP-3-methyl-4-oxo-2,6-dideoxy-L-allose; dTDP-L-mycarose; Maltol; dTDP-L-megosamine; dTDP-L-olivose; dTDP-L-oleandrose; dTDP-4-oxo-2,6-dideoxy-D-glucose; dTDP-3-amino-3,6-dideoxy-D-glucose; dTDP-4-oxo-6-deoxy-D-allose; dTDP-4-oxo-2,6-dideoxy-L-mannose; dTDP-4-oxo-2,6-dideoxy-D-allose; dTDP-D-mycaminose; dTDP-3-amino-2,3,6-trideoxy-4-keto-D-glucose; dTDP-5-dimethyl-L-lyxose; dTDP-3-oxo-2,6-dideoxy-D-glucose; dTDP-2,6-dideoxy-D-kanosamine; dTDP-D-angolosamine; dTDP-4-oxo-2,3,6-trideoxy-D-glucose; dTDP-4-amino-2,3,4,6-tetradeoxy-D-glucose; dTDP-D-forosamine; dTDP-3-methyl-4-oxo-2,6-dideoxy-D-glucose; dTDP-3-amino-3,6-dideoxy-alpha-D-galactopyranose; dTDP-3-dimethylamino-3,6-dideoxy-alpha-D-galactopyranose; dTDP-3-dehydro-6-deoxy-alpha-D-galactopyranose; dTDP-3-acetamido-3,6-dideoxy-alpha-D-galactopyranose; dTDP-alpha-D-fucofuranose; dTDP-3-O-methyl-4-oxo-2,6-dideoxy-L-mannose; dTDP-3-N,N-dimethylamino-2,3,6-trideoxy-4-keto-D-glucose; dTDP-3-N,N-dimethylamino-4-oxo-2,3,6-trideoxy-L-allose; dTDP-4-hydroxyamino-4,6-dideoxy-alpha-D-glucose; dTDP-4-deoxy-4-thio-alpha-D-digitoxose; dTDP-3-O-methyl-beta-L-rhamnose; dTDP-4-oxo-alpha-D-xylose; dTDP-4-oxo-2-deoxy-alpha-D-pentos-2-ene; dTDP-4-oxo-2-deoxy-beta-L-xylose; dTDP-4-amino-2,4-dideoxy-beta-L-xylose; dTDP-4-methylamino-2,4-dideoxy-beta-L-xylose; dTDP-4-ethylamino-3-O-methyl-2,4-dideoxy-L-threo-pentopyranose; dTDP-3-methyl-4-oxo-alpha-D-ribopyranose; dTDP-madurosamine

Name of this pathway: Polyketide sugar unit biosynthesis - Halosimplex litoreum
KEGG pathway hlt00523
Class: Metabolism > Metabolism of terpenoids and polyketides

[Modules complete in this genome]
- dTDP-L-Rha biosynthesis, Glc-1P => dTDP-L-Rha (M00793)

[Related pathways]
- Novobiocin biosynthesis; Amino sugar and nucleotide sugar metabolism; Streptomycin biosynthesis
